Chorismate biosynthesis in Halorarum halophilum

Class: Metabolic intermediate biosynthesis. Proteins placed by automatic annotation (unreviewed entries).

Sub-pathway: chorismate from D-erythrose 4-phosphate and phosphoenolpyruvate
Step 3 of 7: 3-dehydroquinate dehydratase (EC 4.2.1.10). Genes: aroD (HUG10_15930, A0A7D5KFH0), aroD (HUG10_01110, A0A7D5KKK1)
  3-dehydroquinate = 3-dehydroshikimate + H2O [RHEA:21096]
Step 4 of 7: shikimate dehydrogenase (NADP(+)) (EC 1.1.1.25). Genes: aroE (HUG10_13955, A0A7D5KV92)
  shikimate + NADP(+) = 3-dehydroshikimate + NADPH + H(+) [RHEA:17737]
Step 5 of 7: shikimate kinase (EC 2.7.1.71). Genes: aroK (HUG10_05635, A0A7D5KES1)
  shikimate + ATP = 3-phosphoshikimate + ADP + H(+) [RHEA:13121]
Step 6 of 7: 3-phosphoshikimate 1-carboxyvinyltransferase (EC 2.5.1.19). Genes: aroA (HUG10_05750, A0A7D5KD11)
  3-phosphoshikimate + phosphoenolpyruvate = 5-O-(1-carboxyvinyl)-3-phosphoshikimate + phosphate [RHEA:21256]
Step 7 of 7: chorismate synthase (EC 4.2.3.5). Genes: aroC (HUG10_05775, A0A7D5KLS3)
  5-O-(1-carboxyvinyl)-3-phosphoshikimate = chorismate + phosphate [RHEA:21020]
